Organism: Ureibacillus yapensis. Proteins placed by automatic annotation (unreviewed entries).

Sub-pathway: (4-hydroxyphenyl)pyruvate from prephenate (NAD(+) route)
Step 1 of 1: prephenate dehydrogenase (EC 1.3.1.12). Genes: D1B33_00215 (A0A396SS88)
  prephenate + NAD(+) = 3-(4-hydroxyphenyl)pyruvate + CO2 + NADH [RHEA:13869]

Pathway: L-tyrosine biosynthesis (amino-acid biosynthesis) in Ureibacillus yapensis.
